Organism: Medicago truncatula
Source: MtruncatulaCyc table of 20230103 (computationally predicted pathway/genome database)

Reactions in order:
1. 5-phospho-α-D-ribose 1-diphosphate + L-glutamine + H2O => 5-phospho-β-D-ribosylamine + diphosphate + L-glutamate (EC 2.4.2.14)
   enzyme: amidophosphoribosyltransferase, encoded by MtrunA17_Chr3g0145351, MtrunA17_Chr4g0036091
2. 5-phospho-β-D-ribosylamine + ATP + glycine => H+ + ADP + phosphate + N1-(5-phospho-β-D-ribosyl)glycinamide (EC 6.3.4.13)
   enzyme: phosphoribosylamine—glycine ligase, encoded by MtrunA17_Chr5g0407981
3. an N10-formyltetrahydrofolate + N1-(5-phospho-β-D-ribosyl)glycinamide => a tetrahydrofolate + N2-formyl-N1-(5-phospho-β-D-ribosyl)glycinamide + H+ (EC 2.1.2.2)
   enzyme: phosphoribosylglycinamide formyltransferase, encoded by MtrunA17_Chr1g0146321
4. ATP + N2-formyl-N1-(5-phospho-β-D-ribosyl)glycinamide + L-glutamine + H2O => H+ + L-glutamate + ADP + phosphate + 2-(formamido)-N1-(5-phospho-β-D-ribosyl)acetamidine (EC 6.3.5.3)
   enzyme: phosphoribosylformylglycinamide synthetase, encoded by MtrunA17_Chr3g0122301, MtrunA17_Chr3g0122311, MtrunA17_Chr3g0122321, MtrunA17_Chr5g0435651, MtrunA17_Chr6g0452781, MtrunA17_Chr8g0388861
5. ATP + 2-(formamido)-N1-(5-phospho-β-D-ribosyl)acetamidine => H+ + ADP + phosphate + 5-amino-1-(5-phospho-β-D-ribosyl)imidazole (EC 6.3.3.1)
   enzyme: phosphoribosylformylglycinamide cyclo-ligase, encoded by MtrunA17_Chr5g0444901, MtrunA17_Chr5g0444911, MtrunA17_Chr8g0384411

Genes (13): MtrunA17_Chr3g0145351, MtrunA17_Chr4g0036091, MtrunA17_Chr5g0407981, MtrunA17_Chr1g0146321, MtrunA17_Chr3g0122301, MtrunA17_Chr3g0122311, MtrunA17_Chr3g0122321, MtrunA17_Chr5g0435651, MtrunA17_Chr6g0452781, MtrunA17_Chr8g0388861, MtrunA17_Chr5g0444901, MtrunA17_Chr5g0444911, MtrunA17_Chr8g0384411

The pathway described above is: 5-aminoimidazole ribonucleotide biosynthesis I

Identifier: PWY-6121
Pathway class: 5-Aminoimidazole Ribonucleotide Biosynthesis
Part of: superpathway of purine nucleotides de novo biosynthesis I
Linked pathways: glycine -> glycine biosynthesis I; 5-amino-1-(5-phospho-β-D-ribosyl)imidazole -> inosine-5'-phosphate biosynthesis I
Evidence in the reference record: experimental

Summary (from the reference record of this pathway):
5-amino-1-(5-phospho-β-D-ribosyl)imidazole (AIR) is a key intermediate in the biosynthesis of purine nocleotides and thiamine. It is synthesized from 5-phospho-α-D-ribose 1-diphosphate (PRPP) in 5 steps, catalyzed by the enzymes amidophosphoribosyl transferase, phosphoribosylamine-glycine ligase, phosphoribosylglycinamide formyltransferase, phosphoribosylformylglycinamide synthetase and phosphoribosylformylglycinamide cyclo-ligase. The pathway is highly conserved among organisms, but its regulation and the organization of the genes encoding the enzymes vary. Regulation of the pathway has been well studied in microbes such as Escherichia coli, Bacillus subtilis and Saccharomyces cerevisiae, but little is known about its regulation in higher eukaryotes [PMID 8938402]. Some organisms, such as the mycoplasmas, do not biosynthesize purine and pyrimidine bases de novo and must rely on salvage pathways [PMID 11737647].
